Molybdopterin biosynthesis in Hymenobacter rigui

Class: Cofactor biosynthesis. Proteins placed by automatic annotation (unreviewed entries).

Member: molybdopterin molybdotransferase (EC 2.10.1.1). Genes: EI291_00240 (A0A3R9Q1A5)
  adenylyl-molybdopterin + molybdate = Mo-molybdopterin + AMP + H(+) [RHEA:35047]
Member: GTP 3',8-cyclase (EC 4.1.99.22). Genes: moaA (EI291_00210, A0A3R9P813)
  GTP + AH2 + S-adenosyl-L-methionine = (8S)-3',8-cyclo-7,8-dihydroguanosine 5'-triphosphate + 5'-deoxyadenosine + L-methionine + A + H(+) [RHEA:49576]
Member: cyclic pyranopterin monophosphate synthase (EC 4.6.1.17). Genes: moaC (EI291_00230, A0A3R9N8F7)
  (8S)-3',8-cyclo-7,8-dihydroguanosine 5'-triphosphate = cyclic pyranopterin phosphate + diphosphate [RHEA:49580]
Other members. Genes: moaD (EI291_00215, A0A3R9VBM0)
